Organism: Chlamydomonas schloesseri. Proteins placed by automatic annotation (unreviewed entries).

Other members. Genes: HYH02_015118 (A0A835VRA2), HYH02_005855 (A0A836B6K3)

Pathway: FMN biosynthesis (cofactor biosynthesis) in Chlamydomonas schloesseri.
